Pathway: Cationic antimicrobial peptide (CAMP) resistance - Agarivorans sediminis
KEGG pathway agz01503
Organism: Agarivorans sediminis (Prokaryotes > Bacteria > other Gammaproteobacteria > Agarivorans)
The steps and any description are KEGG's general ones. This genome's genes are matched to them by orthology.
Class: Human Diseases > Drug resistance: antimicrobial

Cationic antimicrobial peptides (CAMPs) play an important role in host defense against microbial infection and are key components of the innate immune response. These are found among all classes of life ranging from prokaryotes to humans. In addition to the natural peptides, thousands of synthetic variants have been produced. CAMPs weaken the integrity of the bacterial inner and outer membranes and subsequently kill bacterial cells. On the other hand, bacteria have developed a number of mechanisms against CAMPs. These resistance mechanisms include decreased affinity to CAMPs by substitution of anionic cell surface constituents with cationic molecules; biosynthesis and crosslinking of cell envelope components; external trapping mechanisms that bind or neutralize the CAMPs by direct secretion of proteins, or the release of CAMPs binding molecules from the host cell surface; membrane efflux pumps; and production of peptidases.

Interactions and regulation (reference wiring, genes placed by orthology)
- M0C34_11880 [sapA] binds M0C34_11885 [sapB].
- M0C34_00870 [cpxA] activates M0C34_00875 [cpxR].
- M0C34_00875 [cpxR] induces expression of M0C34_15205 [ldtA_B_C_E], M0C34_17275 [degP], M0C34_20725 [dsbA] and M0C34_04970 [PPIA].
- M0C34_11895 [sapD] binds M0C34_11885 [sapB].
- M0C34_11900 [sapF] binds M0C34_11890 [sapC].
- M0C34_04610 [acrA] group (M0C34_04610 [acrA], M0C34_05455 [acrA], M0C34_09440 [acrA], M0C34_10475 [acrA], M0C34_12420 [acrA], M0C34_19245 [acrA], M0C34_19310 [acrA]) binds M0C34_04605 [acrB] group (M0C34_04605 [acrB], M0C34_09445 [acrB], M0C34_10480 [acrB], M0C34_12425 [acrB], M0C34_19240 [acrB], M0C34_19315 [acrB]).
- The complex of M0C34_04610 [acrA] group + M0C34_04605 [acrB] group binds tolC/M0C34_00530 [tolC].
- lpxA activates KDO2-lipid A.

Genes
- arnB (M0C34_01290): UDP-4-amino-4-deoxy-L-arabinose aminotransferase [K07806; EC 2.6.1.87]
- arnC (M0C34_01285): undecaprenyl-phosphate 4-deoxy-4-formamido-L-arabinose transferase [K10012; EC 2.4.2.53]
- arnA (M0C34_01280): bifunctional UDP-4-amino-4-deoxy-L-arabinose formyltransferase/UDP-glucuronic acid oxidase ArnA [K10011; EC 2.1.2.13, 1.1.1.305]
- arnD (M0C34_01275): 4-deoxy-4-formamido-L-arabinose-phosphoundecaprenol deformylase [K13014; EC 3.5.1.-]
- arnT (M0C34_01270): lipid IV(A) 4-amino-4-deoxy-L-arabinosyltransferase [K07264; EC 2.4.2.43]
- M0C34_01265: EamA family transporter [K12962]
- arnF (M0C34_01260): 4-amino-4-deoxy-L-arabinose-phosphoundecaprenol flippase subunit ArnF [K12963]
- M0C34_11880: ABC transporter substrate-binding protein [K19226]
- M0C34_11885: ABC transporter permease subunit [K19227]
- M0C34_11890: ABC transporter permease subunit [K19228]
- M0C34_11895: ATP-binding cassette domain-containing protein [K19229]
- M0C34_11900: ATP-binding cassette domain-containing protein [K19230]
- M0C34_00870: ATP-binding protein [K07640; EC 2.7.13.3]
- M0C34_00875: response regulator [K07662]
- M0C34_15205: L,D-transpeptidase family protein [K19236]
- M0C34_17275: Do family serine endopeptidase [K04771; EC 3.4.21.107]
- M0C34_20725: thiol:disulfide interchange protein DsbA/DsbL [K03673; EC 1.8.4.15]
- M0C34_04970: peptidylprolyl isomerase [K03767; EC 5.2.1.8]
- M0C34_04610: efflux RND transporter periplasmic adaptor subunit [K03585]
- M0C34_05455: efflux RND transporter periplasmic adaptor subunit [K03585]
- M0C34_09440: efflux RND transporter periplasmic adaptor subunit [K03585]
- M0C34_10475: efflux RND transporter periplasmic adaptor subunit [K03585]
- M0C34_12420: efflux RND transporter periplasmic adaptor subunit [K03585]
- M0C34_19245: efflux RND transporter periplasmic adaptor subunit [K03585]
- M0C34_19310: efflux RND transporter periplasmic adaptor subunit [K03585]
- M0C34_04605: multidrug efflux RND transporter permease subunit [K18138]
- M0C34_09445: multidrug efflux RND transporter permease subunit [K18138]
- M0C34_10480: efflux RND transporter permease subunit [K18138]
- M0C34_12425: multidrug efflux RND transporter permease subunit [K18138]
- M0C34_19240: efflux RND transporter permease subunit [K18138]
- M0C34_19315: efflux RND transporter permease subunit [K18138]
- M0C34_00530: TolC family protein [K12340]
- tolC (M0C34_03680): outer membrane channel protein TolC [K12340]
- tolC (M0C34_04070): outer membrane channel protein TolC [K12340]
- lpxA (M0C34_12900): acyl-ACP--UDP-N-acetylglucosamine O-acyltransferase [K00677; EC 2.3.1.129]
